Ubiquinone and other terpenoid-quinone biosynthesis in Rudanella lutea DSM 19387
Subsystem of AGORA2 Rudanella lutea DSM 19387, a genome-scale metabolic model of Rudanella lutea DSM 19387, version 2.01. It holds 20 reactions and 11 genes.

- 2-Demethylmenaquinone 8 + S-Adenosyl-L-methionine <=> S-Adenosyl-L-homocysteine + proton + Menaquinone 8 in the cytosol. S-adenosylmethione:2-demthylmenaquinone methyltransferase (menaquinone 8), encoded by g.29244.CDS.2797. MetaNetX MNXR68360.
- S-Adenosyl-L-methionine + 2-Octaprenyl-3-methyl-5-hydroxy-6-methoxy-1,4-benzoquinone <=> S-Adenosyl-L-homocysteine + Ubiquinone-8 in the cytosol. 3-demethylubiquinone-9 3-o-methyltransferase (EC 2.1.1.64), encoded by 1089547.3.2641_10.peg. MetaNetX MNXR85363.
- S-Adenosyl-L-methionine + Demethylphylloquinone <=> S-Adenosyl-L-homocysteine + proton + phylloquinone in the cytosol. 2-heptaprenyl-1,4-naphthoquinone methyltransferase (EC 2.1.1.163) (EC 2.1.1.-), encoded by g.29244.CDS.2797. MetaNetX MNXR74897.
- 4-hydroxybenzoate + all-trans-Octaprenyl diphosphate => 3-Octaprenyl-4-hydroxybenzoate + Diphosphate in the cytosol. Hydroxybenzoate octaprenyltransferase (EC 2.5.1.39), no gene assigned. MetaNetX MNXR55621.
- 3-Octaprenyl-4-hydroxybenzoate + proton => 2-Octaprenylphenol + Carbon dioxide in the cytosol. Octaprenyl-hydroxybenzoate decarboxylase (EC 4.1.1.-), no gene assigned. MetaNetX MNXR3978.
- 2-Octaprenylphenol + 2 ATP + 3 Water + Nicotinamide adenine dinucleotide => 2-Octaprenyl-6-hydroxyphenol + 2 ADP + 3 proton + Nicotinamide adenine dinucleotide - reduced + 2 hydrogenphosphate in the cytosol. 2-Octaprenylphenol hydroxylase (anaerobic), no gene assigned. MetaNetX MNXR3981.
- 2-Octaprenyl-6-hydroxyphenol + S-Adenosyl-L-methionine => 2-Octaprenyl-6-methoxyphenol + S-Adenosyl-L-homocysteine + proton in the cytosol. 2-octaprenyl-6-hydroxyphenol methylase (EC 2.1.1.222, 2.1.1.64), encoded by 1089547.3.2641_10.peg. MetaNetX MNXR3953.
- 2-Octaprenyl-6-methoxyphenol + 2 ATP + 3 Water + Nicotinamide adenine dinucleotide => 2-Octaprenyl-6-methoxy-1,4-benzoquinol + 2 ADP + 3 proton + Nicotinamide adenine dinucleotide - reduced + 2 hydrogenphosphate in the cytosol. 2-octaprenyl-6-methoxyphenol hydroxylase (anaerobic) (EC 1.14.13.-), no gene assigned.
- 2-Octaprenyl-6-methoxy-1,4-benzoquinol + S-Adenosyl-L-methionine => 2-Octaprenyl-3-methyl-6-methoxy- 1,4-benzoquinol + S-Adenosyl-L-homocysteine + proton in the cytosol. 2-Octaprenyl-6-methoxy-benzoquinol methylase (EC 2.1.1.201), encoded by 1089547.3.peg.2223. MetaNetX MNXR69584.
- 2-Octaprenyl-3-methyl-6-methoxy- 1,4-benzoquinol + 2 ATP + 3 Water + Nicotinamide adenine dinucleotide => 2-Octaprenyl-3-methyl-5-hydroxy-6-methoxy-1,4-benzoquinol + 2 ADP + 3 proton + Nicotinamide adenine dinucleotide - reduced + 2 hydrogenphosphate in the cytosol. 2-Octaprenyl-3-methyl-6-methoxy-1,4-benzoquinol hydroxylase (anaerobic) (EC 1.14.13.-), no gene assigned. MetaNetX MNXR69587.
- 2-Octaprenyl-3-methyl-5-hydroxy-6-methoxy-1,4-benzoquinol + S-Adenosyl-L-methionine => S-Adenosyl-L-homocysteine + proton + Ubiquinol-8 in the cytosol. 3-Dimethylubiquinonol 3-methyltransferase (EC 2.1.1.64), encoded by 1089547.3.peg.2641. MetaNetX MNXR1632.
- chorismate <=> Isochorismate in the cytosol. isochorismate synthase (EC 5.4.99.6), encoded by 1089547.3.3599.peg. MetaNetX MNXR3070.
- 2-Oxoglutarate + proton + Isochorismate => 2-Succinyl-5-enolpyruvyl-6-hydroxy-3-cyclohexene-1-carboxylate + Carbon dioxide in the cytosol. 2-succinyl-5-enolpyruvyl-6-hydroxy-3-cyclohexene-1-carboxylic-acid synthase (EC 2.2.1.9), encoded by 1089547.3.617.peg. MetaNetX MNXR57284.
- 2-Succinyl-6-hydroxy-2,4-cyclohexadiene-1-carboxylate => Water + o-Succinylbenzoate in the cytosol. O-succinylbenzoate-CoA synthase (EC 4.2.1.-), encoded by 1089547.3.925.peg. MetaNetX MNXR4945.
- ATP + Coenzyme A + o-Succinylbenzoate => AMP + Diphosphate + O-Succinylbenzoyl-CoA in the cytosol. o-succinylbenzoate-CoA ligase (EC 6.2.1.26), encoded by 1089547.3.278.peg. MetaNetX MNXR4944.
- proton + O-Succinylbenzoyl-CoA => 1,4-Dihydroxy-2-naphthoyl-CoA + Water in the cytosol. 1,4-dihydroxy-2-naphthoyl-CoA synthase, encoded by 1089547.3.peg.275.
- O-Succinylbenzoyl-CoA => Coenzyme A + 1,4-Dihydroxy-2-naphthoate in the cytosol. naphthoate synthase (EC 4.1.3.36), encoded by 1089547.3.275.peg. MetaNetX MNXR3857.
- 1,4-Dihydroxy-2-naphthoate + Phytyl diphosphate <=> Carbon dioxide + Demethylphylloquinone + proton + Diphosphate in the cytosol. 1,4-dihydroxy-2-naphthoate octaprenyltransferase (EC 2.5.1.74), encoded by g.29244.CDS.3849. MetaNetX MNXR74896.
- 1,4-Dihydroxy-2-naphthoate + proton + all-trans-Octaprenyl diphosphate => 2-Demethylmenaquinol 8 + Carbon dioxide + Diphosphate in the cytosol. 1,4-dihydroxy-2-naphthoate octaprenyltransferase (EC 2.5.1.74), encoded by g.29244.CDS.3849. MetaNetX MNXR55224.
- 2-Demethylmenaquinol 8 + S-Adenosyl-L-methionine => S-Adenosyl-L-homocysteine + proton + Menaquinol 8 in the cytosol. S-adenosylmethione:2-demthylmenaquinole methyltransferase (menaquinone 8) (EC 2.1.1.163), encoded by 1089547.3.peg.2223. MetaNetX MNXR710.